Lipid A biosynthesis in Gemmobacter aquarius HYN0069

Genome GCF_003060865.1 (Alphaproteobacteria); 9 of 9 orthologous groups present.

- LpxA, Acyl-[acyl carrier protein]--UDP-N-acetylglucosamine O-acyltransferase (COG1043; EC 2.3.1.129): HYN69_RS09420 (WP_108435519.1, 265 aa)
  a (3R)-hydroxyacyl-[ACP] + UDP-N-acetyl-alpha-D-glucosamine = a UDP-3-O-[(3R)-3-hydroxyacyl]-N-acetyl-alpha-D-glucosamine + holo-[ACP]
- LpxC, UDP-3-O-acyl-N-acetylglucosamine deacetylase (COG0774; EC 3.5.1.108): HYN69_RS04495 (WP_108434693.1, 302 aa)
  a UDP-3-O-[(3R)-3-hydroxyacyl]-N-acetyl-alpha-D-glucosamine + H2O = a UDP-3-O-[(3R)-3-hydroxyacyl]-alpha-D-glucosamine + acetate
- LpxD, UDP-3-O-[3-hydroxymyristoyl] glucosamine N-acyltransferase (COG1044; EC 2.3.1.191): HYN69_RS08715 (WP_108435397.1, 364 aa)
  a UDP-3-O-[(3R)-3-hydroxyacyl]-alpha-D-glucosamine + a (3R)-hydroxyacyl-[ACP] = a UDP-2-N,3-O-bis[(3R)-3-hydroxyacyl]-alpha-D-glucosamine + holo-[ACP] + H(+)
- LpxB, Lipid A disaccharide synthetase (COG0763; EC 2.4.1.182): HYN69_RS09410 (WP_108437127.1, 376 aa)
  a lipid X + a UDP-2-N,3-O-bis[(3R)-3-hydroxyacyl]-alpha-D-glucosamine = a lipid A disaccharide + UDP + H(+)
- LpxK, Tetraacyldisaccharide-1-P 4'-kinase (Lipid A 4'-kinase) (COG1663; EC 2.7.1.130): HYN69_RS00175 (WP_108433968.1, 332 aa)
  a lipid A disaccharide + ATP = a lipid IVA + ADP + H(+)
- KdsA, 3-deoxy-D-manno-octulosonic acid (KDO) 8-phosphate synthase (COG2877; EC 2.5.1.55): HYN69_RS08605 (WP_108435380.1, 276 aa)
  D-arabinose 5-phosphate + phosphoenolpyruvate + H2O = 3-deoxy-alpha-D-manno-2-octulosonate-8-phosphate + phosphate
- KdsB, CMP-2-keto-3-deoxyoctulosonic acid synthetase (COG1212; EC 2.7.7.38): HYN69_RS16850 (WP_108436765.1, 262 aa)
  3-deoxy-alpha-D-manno-oct-2-ulosonate + CTP = CMP-3-deoxy-beta-D-manno-octulosonate + diphosphate
- KdtA, 3-deoxy-D-manno-octulosonic-acid transferase (COG1519; EC 2.4.99.12;EC 2.4.99.13): HYN69_RS00180 (WP_108433969.1, 397 aa), HYN69_RS04700 (WP_108434728.1, 447 aa)
  a lipid IVA + CMP-3-deoxy-beta-D-manno-octulosonate = an alpha-Kdo-(2->6)-lipid IVA + CMP + H(+); an alpha-Kdo-(2->6)-lipid IVA + CMP-3-deoxy-beta-D-manno-octulosonate = an alpha-Kdo-(2->4)-alpha-Kdo-(2->6)-lipid IVA + CMP + H(+)
- LpxP, Palmitoleoyl-ACP: Kdo2-lipid-IV acyltransferase (COG1560; EC 2.3.1.242): HYN69_RS04695 (WP_108434727.1, 295 aa), HYN69_RS18415 (WP_159082552.1, 348 aa)
  (9Z)-hexadecenoyl-[ACP] + alpha-Kdo-(2->4)-alpha-Kdo-(2->6)-lipid IVA (E. coli) = (9Z)-hexadecenoyl-(Kdo)2-lipid IVA (E. coli) + holo-[ACP]
